Protein glycosylation in Catenovulum agarivorans DS-2

Class: Protein modification. Proteins placed by automatic annotation (unreviewed entries).

Other members. Genes: DS2_01778 (W7R2L7)
